A KEGG organism pathway
Organism: Mycobacterium saskatchewanense (Prokaryotes > Bacteria > Actinomycetota > Mycobacterium)
Projected from a reference pathway through KEGG orthologs, so not all of it need apply to this organism.

## Reaction sequence 1
Step 1: 3-Phospho-D-glycerate => 3-Phosphonooxypyruvate. 3-Phospho-D-glycerate + NAD+ <=> 3-Phosphonooxypyruvate + NADH + H+ (R01513, EC 1.1.1.95). Catalysed by D-3-phosphoglycerate dehydrogenase / 2-oxoglutarate reductase: serA_2 (MSAS_53250), serA2 (MSAS_45490).
Step 2: 3-Phosphonooxypyruvate => O-Phospho-L-serine. O-Phospho-L-serine + 2-Oxoglutarate <=> 3-Phosphonooxypyruvate + L-Glutamate (R04173, EC 2.6.1.52). Catalysed by phosphoserine aminotransferase: serC (MSAS_25300).
Step 3: O-Phospho-L-serine => L-Serine. O-Phospho-L-serine + H2O <=> L-Serine + Orthophosphate (R00582, EC 3.1.3.3). Catalysed by phosphoserine phosphatase: serB2 (MSAS_52630), MSAS_02680, MSAS_13970, MSAS_14050.

## Reaction sequence 2
Step 1: 5-Amino-6-(1-D-ribitylamino)uracil => 5-Amino-5-(4-hydroxybenzyl)-6-(D-ribitylimino)-5,6-dihydrouracil. 5-Amino-6-(1-D-ribitylamino)uracil + L-Tyrosine + S-Adenosyl-L-methionine <=> 5-Amino-5-(4-hydroxybenzyl)-6-(D-ribitylimino)-5,6-dihydrouracil + Iminoglycine + L-Methionine + 5'-Deoxyadenosine (R12161, EC 2.5.1.147). Catalysed by FO synthase: fbiC (MSAS_21160).
Step 2: 5-Amino-5-(4-hydroxybenzyl)-6-(D-ribitylimino)-5,6-dihydrouracil => 7,8-Didemethyl-8-hydroxy-5-deazariboflavin. 5-Amino-5-(4-hydroxybenzyl)-6-(D-ribitylimino)-5,6-dihydrouracil + S-Adenosyl-L-methionine <=> 7,8-Didemethyl-8-hydroxy-5-deazariboflavin + Ammonia + L-Methionine + 5'-Deoxyadenosine (R12162, EC 4.3.1.32). Catalysed by FO synthase: fbiC.
Step 3: New starting compound: (2S)-2-Phospholactate => (2S)-Lactyl-2-diphospho-5'-guanosine. (2S)-2-Phospholactate + GTP <=> (2S)-Lactyl-2-diphospho-5'-guanosine + Diphosphate (R09397, EC 2.7.7.68). Catalysed by 2-phospho-L-lactate/phosphoenolpyruvate guanylyltransferase: cofC (MSAS_53370).
Step 4: (2S)-Lactyl-2-diphospho-5'-guanosine + 7,8-Didemethyl-8-hydroxy-5-deazariboflavin => Coenzyme F420-0. 7,8-Didemethyl-8-hydroxy-5-deazariboflavin + (2S)-Lactyl-2-diphospho-5'-guanosine <=> Coenzyme F420-0 + GMP (R09398, EC 2.7.8.28). Catalysed by LPPG:FO 2-phospho-L-lactate transferase: cofD (MSAS_48340).
Step 5: Coenzyme F420-0 => Coenzyme F420-1. Coenzyme F420-0 + GTP + L-Glutamate <=> Coenzyme F420-1 + GDP + Orthophosphate (R09399, EC 6.3.2.31). Catalysed by dehydro coenzyme F420 reductase / coenzyme F420-0:L-glutamate ligase / coenzyme F420-1:gamma-L-glutamate ligase: fbiB (MSAS_48330).
Step 6: Coenzyme F420-1 => Coenzyme F420. Coenzyme F420-1 + GTP + L-Glutamate <=> Coenzyme F420 + GDP + Orthophosphate (R09400, EC 6.3.2.34). Catalysed by dehydro coenzyme F420 reductase / coenzyme F420-0:L-glutamate ligase / coenzyme F420-1:gamma-L-glutamate ligase: fbiB.

## Reaction sequence 3 (genes listed for only part of it)
Step 1: D-Ribulose 5-phosphate + Formaldehyde => D-arabino-Hex-3-ulose 6-phosphate. Reaction R05338. No gene is listed for this step.
Step 2: D-arabino-Hex-3-ulose 6-phosphate => D-Fructose 6-phosphate. Reaction R05339. No gene is listed for this step.
Step 3: D-Fructose 6-phosphate => D-Fructose 1,6-bisphosphate. ATP + D-Fructose 6-phosphate <=> ADP + D-Fructose 1,6-bisphosphate (R00756, EC 2.7.1.11). Catalysed by 6-phosphofructokinase 2: pfkB (MSAS_49830); ATP-dependent phosphofructokinase / diphosphate-dependent phosphofructokinase: pfkA (MSAS_53160).
Step 4: D-Fructose 1,6-bisphosphate <=> D-Glyceraldehyde 3-phosphate. D-Fructose 1,6-bisphosphate <=> Glycerone phosphate + D-Glyceraldehyde 3-phosphate (R01068, EC 4.1.2.13). Catalysed by fructose-bisphosphate aldolase, class I: fbaB (MSAS_22850), MSAS_35320; fructose-bisphosphate aldolase, class II: fba (MSAS_40470).

## Further reactions
Glycine => L-Serine. 5,10-Methylenetetrahydrofolate + Glycine + H2O <=> Tetrahydrofolate + L-Serine (R00945, EC 2.1.2.1). Catalysed by glycine hydroxymethyltransferase: glyA1 (MSAS_22350).
2-Phospho-D-glycerate <=> Phosphoenolpyruvate. 2-Phospho-D-glycerate <=> Phosphoenolpyruvate + H2O (R00658, EC 4.2.1.11). Catalysed by enolase 1/2/3: eno (MSAS_23240).
Phosphoenolpyruvate => Oxaloacetate. Orthophosphate + Oxaloacetate <=> H2O + Phosphoenolpyruvate + CO2 (R00345, EC 4.1.1.31). Catalysed by phosphoenolpyruvate carboxylase: ppc (MSAS_02110).
Oxaloacetate => (S)-Malate. (S)-Malate + NAD+ <=> Oxaloacetate + NADH + H+ (R00342, EC 1.1.1.37). Catalysed by malate dehydrogenase: mdh (MSAS_20490).
Acetate <=> Acetyl phosphate. ATP + Acetate <=> ADP + Acetyl phosphate (R00315, EC 2.7.2.1). Catalysed by acetate kinase: ackA (MSAS_40220).
Acetyl phosphate <=> Acetyl-CoA. Acetyl-CoA + Orthophosphate <=> CoA + Acetyl phosphate (R00230, EC 2.3.1.8). Catalysed by phosphate acetyltransferase: pta (MSAS_40230).
Acetate <=> Acetyl-CoA. ATP + Acetate + CoA <=> AMP + Diphosphate + Acetyl-CoA (R00235, EC 6.2.1.1). Catalysed by acetyl-CoA synthetase: acsA_2 (MSAS_49780), acsA_1 (MSAS_30230).
(2R)-3-Sulfolactate => 3-Sulfopyruvate. (2R)-3-Sulfolactate + NAD+ <=> 3-Sulfopyruvate + NADH + H+ (R07136, EC 1.1.1.37). Catalysed by malate dehydrogenase: mdh.
D-Fructose 1,6-bisphosphate => D-Fructose 6-phosphate. D-Fructose 1,6-bisphosphate + H2O <=> D-Fructose 6-phosphate + Orthophosphate (R00762, EC 3.1.3.11). Catalysed by fructose-1,6-bisphosphatase I / sedoheptulose-1,7-bisphosphatase: fbp (MSAS_22660); fructose-1,6-bisphosphatase II: glpX (MSAS_22280).
L-Serine => 5,10-Methylenetetrahydromethanopterin. L-Serine + 5,6,7,8-Tetrahydromethanopterin <=> 5,10-Methylenetetrahydromethanopterin + Glycine + H2O (R09099, EC 2.1.2.1). Catalysed by glycine hydroxymethyltransferase: glyA1.
2-Phospho-D-glycerate <=> 3-Phospho-D-glycerate (R01518, EC 5.4.2.11). Catalysed by 2,3-bisphosphoglycerate-dependent phosphoglycerate mutase: gpmA (MSAS_42110).
Phosphoenolpyruvate => Enolpyruvoyl-2-diphospho-5'-guanosine. Phosphoenolpyruvate + GTP <=> Enolpyruvoyl-2-diphospho-5'-guanosine + Diphosphate (R12646, EC 2.7.7.105). Catalysed by 2-phospho-L-lactate/phosphoenolpyruvate guanylyltransferase: cofC.
Enolpyruvoyl-2-diphospho-5'-guanosine + 7,8-Didemethyl-8-hydroxy-5-deazariboflavin => Dehydro coenzyme F420-0. Enolpyruvoyl-2-diphospho-5'-guanosine + 7,8-Didemethyl-8-hydroxy-5-deazariboflavin <=> GMP + Dehydro coenzyme F420-0 (R12648, EC 2.7.8.28). Catalysed by LPPG:FO 2-phospho-L-lactate transferase: cofD.
Dehydro coenzyme F420-0 => Coenzyme F420-0. Coenzyme F420-0 + FMN <=> Dehydro coenzyme F420-0 + Reduced FMN (R12720, EC 1.3.8.17). Catalysed by dehydro coenzyme F420 reductase / coenzyme F420-0:L-glutamate ligase / coenzyme F420-1:gamma-L-glutamate ligase: fbiB.
Formate => CO2. Formate + NAD+ <=> H+ + CO2 + NADH (R00519, EC 1.17.1.9). Catalysed by formate dehydrogenase: MSAS_54940; formate dehydrogenase major subunit: MSAS_30660; formate dehydrogenase iron-sulfur subunit: MSAS_30650.
Pyruvate => Phosphoenolpyruvate. ATP + Pyruvate + H2O <=> AMP + Phosphoenolpyruvate + Orthophosphate (R00199, EC 2.7.9.2). Catalysed by pyruvate, water dikinase: ppsA (MSAS_49980).
S-(Hydroxymethyl)glutathione => S-Formylglutathione. S-(Hydroxymethyl)glutathione + NAD+ <=> S-Formylglutathione + NADH + H+ (R06983, EC 1.1.1.284). Catalysed by S-(hydroxymethyl)glutathione dehydrogenase / alcohol dehydrogenase: adhB (MSAS_27710).
Methylamine => N-Methyl-L-glutamate. Methylamine + L-Glutamate <=> Ammonia + N-Methyl-L-glutamate (R01586, EC 2.1.1.21). Catalysed by methylamine---glutamate N-methyltransferase subunit A: MSAS_12880; methylamine---glutamate N-methyltransferase subunit B: MSAS_12890; methylamine---glutamate N-methyltransferase subunit C: MSAS_12900.

Name of this pathway: Methane metabolism - Mycobacterium saskatchewanense
KEGG pathway msak00680
Class: Metabolism > Energy metabolism

## Modules complete in this genome
Serine biosynthesis, glycerate-3P => serine (M00020)
